A KEGG organism pathway
Organism: Sulfolobales archaeon HS-7 (Prokaryotes > Archaea > Thermoproteota > unclassified Sulfolobales)
The steps and any description are KEGG's general ones. This genome's genes are matched to them by orthology.

Reactions
* Indole-3-acetaldehyde => Indole-3-acetate. Indole-3-acetaldehyde + NAD+ + H2O <=> Indole-3-acetate + NADH + H+ (R02678, EC 1.2.1.3). Catalysed by aldehyde dehydrogenase (NAD+): HS7_10320.
* 2-Oxoadipate => Glutaryl-CoA. 2-Oxoadipate + CoA + NAD+ <=> Glutaryl-CoA + CO2 + NADH + H+ (R01933, EC 1.2.1.-). Catalysed by dihydrolipoyl dehydrogenase: HS7_00440, HS7_09160, HS7_16080, HS7_16140.
* Crotonoyl-CoA => (S)-3-Hydroxybutanoyl-CoA. (S)-3-Hydroxybutanoyl-CoA <=> Crotonoyl-CoA + H2O (R03026, EC 4.2.1.17). Catalysed by enoyl-CoA hydratase: HS7_15890.
* Acetoacetyl-CoA => Acetyl-CoA. 2 Acetyl-CoA <=> CoA + Acetoacetyl-CoA (R00238, EC 2.3.1.9). Catalysed by acetyl-CoA C-acetyltransferase: HS7_19180, HS7_03120, HS7_03250, HS7_03260, HS7_15740, HS7_18070.
* 5-Hydroxyindoleacetaldehyde => 5-Hydroxyindoleacetate. 5-Hydroxyindoleacetaldehyde + NAD+ + H2O <=> 5-Hydroxyindoleacetate + H+ + NADH (R04903, EC 1.2.1.3). Catalysed by aldehyde dehydrogenase (NAD+): HS7_10320.

This pathway is Tryptophan metabolism - Sulfolobales archaeon HS-7.
KEGG pathway sahs00380
Class: Metabolism > Amino acid metabolism
